Pathway: Homologous recombination - Oligella ureolytica
KEGG pathway oue03440
Organism: Oligella ureolytica (Prokaryotes > Bacteria > Betaproteobacteria > Oligella)
Derived from the reference map by orthology, which does not show that the pathway is active here.
Class: Genetic Information Processing > Replication and repair

Genes:
  recJ (I6G29_13420): single-stranded-DNA-specific exonuclease RecJ [K07462; EC 3.1.-.-]
  I6G29_00110: single-stranded DNA-binding protein [K03111]
  ssb (I6G29_08610): single-stranded DNA-binding protein [K03111]
  I6G29_11730: single-stranded DNA-binding protein [K03111]
  recO (I6G29_10915): DNA repair protein RecO [K03584]
  recR (I6G29_03470): recombination protein RecR [K06187]
  recA (I6G29_12435): recombinase RecA [K03553]
  polA (I6G29_12695): DNA polymerase I [K02335; EC 2.7.7.7]
  ruvA (I6G29_04355): Holliday junction branch migration protein RuvA [K03550]
  ruvB (I6G29_04360): Holliday junction branch migration DNA helicase RuvB [K03551; EC 5.6.2.4]
  ruvC (I6G29_04350): crossover junction endodeoxyribonuclease RuvC [K01159; EC 3.1.21.10]
  recG (I6G29_00410): ATP-dependent DNA helicase RecG [K03655; EC 5.6.2.4]
  I6G29_07470: putative DNA binding domain-containing protein [K03655; EC 5.6.2.4]
  I6G29_07505: putative DNA binding domain-containing protein [K03655; EC 5.6.2.4]
  I6G29_10015: putative DNA binding domain-containing protein [K03655; EC 5.6.2.4]
  dnaE (I6G29_02235): DNA polymerase III subunit alpha [K02337; EC 2.7.7.7]
  I6G29_07245: DNA polymerase III subunit beta [K02338; EC 2.7.7.7]
  dnaX (I6G29_03480): DNA polymerase III subunit gamma/tau [K02343; EC 2.7.7.7]
  holA (I6G29_12670): DNA polymerase III subunit delta [K02340; EC 2.7.7.7]
  holB (I6G29_00545): DNA polymerase III subunit delta' [K02341; EC 2.7.7.7]
  I6G29_09060: 3'-5' exonuclease [K02342; EC 2.7.7.7]
  dnaQ (I6G29_10480): DNA polymerase III subunit epsilon [K02342; EC 2.7.7.7]
  I6G29_10935: DNA polymerase III subunit chi [K02339; EC 2.7.7.7]
  I6G29_08900: primosomal protein N' [K04066; EC 5.6.2.4]
  priB (I6G29_12740): primosomal replication protein N [K02686]
